Organism: Oryza alta
Source: MapMan bin assignment (PLAZA 5.0)

Genes assigned to this bin (5):
GWHGAZTO097723 GWHGAZTO009904 GWHGAZTO051281 GWHGAZTO062150 GWHGAZTO085510

MapMan bin: Carbohydrate metabolism > mannose metabolism > phosphosugar phosphatase
Identifier: 3.6.4
Parent bin: Carbohydrate metabolism > mannose metabolism
